A KEGG organism pathway
Organism: Corynebacterium suranareeae (Prokaryotes > Bacteria > Actinomycetota > Corynebacterium)
Derived from the reference map by orthology, which does not show that the pathway is active here.

Reaction sequence 1:
1) Phosphoenolpyruvate + CO2 => Oxaloacetate. Orthophosphate + Oxaloacetate <=> H2O + Phosphoenolpyruvate + CO2 (R00345, EC 4.1.1.31). Catalysed by phosphoenolpyruvate carboxylase: ppc (N24_1667).
2) Oxaloacetate => (S)-Malate. (S)-Malate + NAD+ <=> Oxaloacetate + NADH + H+ (R00342, EC 1.1.1.37). Catalysed by malate dehydrogenase: mdh (N24_2451).

Reaction sequence 2 (genes listed for only part of it):
1) CO2 + D-Ribulose 1,5-bisphosphate => 3-Phospho-D-glycerate. Reaction R00024. No gene is listed for this step.
2) 3-Phospho-D-glycerate => 3-Phospho-D-glyceroyl phosphate. ATP + 3-Phospho-D-glycerate <=> ADP + 3-Phospho-D-glyceroyl phosphate (R01512, EC 2.7.2.3). Catalysed by phosphoglycerate kinase: pgk (N24_1669).
3) 3-Phospho-D-glyceroyl phosphate => D-Glyceraldehyde 3-phosphate. D-Glyceraldehyde 3-phosphate + Orthophosphate + NAD+ <=> 3-Phospho-D-glyceroyl phosphate + NADH + H+ (R01061, EC 1.2.1.12). Catalysed by glyceraldehyde 3-phosphate dehydrogenase (phosphorylating): gap (N24_1670), N24_1057.
4) D-Glyceraldehyde 3-phosphate <=> Glycerone phosphate (R01015, EC 5.3.1.1). Catalysed by triosephosphate isomerase (TIM): tpiA (N24_1668).
5) D-Glyceraldehyde 3-phosphate + Glycerone phosphate => D-Fructose 1,6-bisphosphate. D-Fructose 1,6-bisphosphate <=> Glycerone phosphate + D-Glyceraldehyde 3-phosphate (R01068, EC 4.1.2.13). Catalysed by fructose-bisphosphate aldolase, class II: fda (N24_2860).
6) D-Fructose 1,6-bisphosphate => D-Fructose 6-phosphate. D-Fructose 1,6-bisphosphate + H2O <=> D-Fructose 6-phosphate + Orthophosphate (R00762, EC 3.1.3.11). Catalysed by fructose-1,6-bisphosphatase II: glpX (N24_1136).
7) D-Fructose 6-phosphate + D-Glyceraldehyde 3-phosphate <=> D-Erythrose 4-phosphate + D-Xylulose 5-phosphate (R01067, EC 2.2.1.1). Catalysed by transketolase: tkt (N24_1658), N24_3082, N24_3083.
8) D-Erythrose 4-phosphate + Glycerone phosphate => Sedoheptulose 1,7-bisphosphate. Sedoheptulose 1,7-bisphosphate <=> Glycerone phosphate + D-Erythrose 4-phosphate (R01829, EC 4.1.2.13). Catalysed by fructose-bisphosphate aldolase, class II: fda.
9) From the product of step 7: D-Erythrose 4-phosphate + D-Fructose 6-phosphate => Sedoheptulose 7-phosphate + D-Glyceraldehyde 3-phosphate. Sedoheptulose 7-phosphate + D-Glyceraldehyde 3-phosphate <=> D-Erythrose 4-phosphate + D-Fructose 6-phosphate (R08575, EC 2.2.1.2). Catalysed by transaldolase: tal (N24_1659).
10) From the product of step 8: Sedoheptulose 1,7-bisphosphate => Sedoheptulose 7-phosphate. Reaction R01845. No gene is listed for this step.
11) Sedoheptulose 7-phosphate + D-Glyceraldehyde 3-phosphate <=> D-Ribose 5-phosphate + D-Xylulose 5-phosphate (R01641, EC 2.2.1.1). Catalysed by transketolase: tkt, N24_3082, N24_3083.
12) D-Ribose 5-phosphate <=> D-Ribulose 5-phosphate (R01056, EC 5.3.1.6). Catalysed by ribose 5-phosphate isomerase B: N24_2502.
13) From the product of step 11: D-Xylulose 5-phosphate => D-Ribulose 5-phosphate. D-Ribulose 5-phosphate <=> D-Xylulose 5-phosphate (R01529, EC 5.1.3.1). Catalysed by ribulose-phosphate 3-epimerase: rpe (N24_1680).
14) D-Ribulose 5-phosphate => D-Ribulose 1,5-bisphosphate. Reaction R01523. No gene is listed for this step.

Name of this pathway: Carbon fixation in photosynthetic organisms - Corynebacterium suranareeae
KEGG pathway csur00710
Class: Metabolism > Energy metabolism

Modules complete in this genome:
  CAM (Crassulacean acid metabolism), dark (M00168)
